# Photosynthesis > calvin cycle > ribose 5-phosphate isomerase

Organism: Daucus carota
Source: MapMan bin assignment (PLAZA 5.0)

Genes assigned to this bin (1):
- DCAR_011702

Identifier: 1.2.9
Parent bin: Photosynthesis > calvin cycle
